Target: BRINP1
Organism: Homo sapiens
Evidence: text mining, prediction, high-throughput screens or automatic expansion of pathway diagrams; not curated as such by hand
Identifier: O60477
Protein name: BMP/retinoic acid-inducible neural-specific protein 1

Text-mined or predicted regulation:
HIF1A (Hypoxia-inducible factor 1-alpha) regulates transcription of BRINP1 [PAZAR, DoRothEA confidence D; PMID 21447827]
Transcription factors without a cited paper, each regulates transcription of BRINP1: AHR, ARNT, EOMES, NANOG, NCOA3, NME2, ONECUT1, SIX2, SOX11, XBP1 [ReMap, DoRothEA confidence D]; CTCF, E2F1, EGR1, ESR1, GATA2, GATA3, PRDM14, SOX2, STAT1, TAL1, TFAP2C [PAZAR, DoRothEA confidence D]; FOXP1 [HOCOMOCO, PAZAR, DoRothEA confidence C]